L-proline biosynthesis in Halalkalibacter nanhaiisediminis

Class: Amino-acid biosynthesis. Proteins placed by automatic annotation (unreviewed entries).

Sub-pathway: L-glutamate 5-semialdehyde from L-glutamate
Step 1 of 2: glutamate 5-kinase (EC 2.7.2.11). Genes: proB (IQ10_01237, A0A562QMB6)
  L-glutamate + ATP = L-glutamyl 5-phosphate + ADP [RHEA:14877]
Step 2 of 2: glutamate-5-semialdehyde dehydrogenase (EC 1.2.1.41). Genes: proA (IQ10_01236, A0A562QMD5)
  L-glutamate 5-semialdehyde + phosphate + NADP(+) = L-glutamyl 5-phosphate + NADPH + H(+) [RHEA:19541]

Sub-pathway: L-glutamate 5-semialdehyde from L-ornithine
Step 1 of 1: ornithine aminotransferase (EC 2.6.1.13). Genes: rocD (IQ10_01831, A0A562QK36)
  a 2-oxocarboxylate + L-ornithine = L-glutamate 5-semialdehyde + an L-alpha-amino acid [RHEA:13877]

Sub-pathway: L-proline from L-glutamate 5-semialdehyde
Step 1 of 1: pyrroline-5-carboxylate reductase (EC 1.5.1.2). Genes: proC (IQ10_02270, A0A562QI35), proC (IQ10_01235, A0A562QPC6)
  L-proline + NAD(+) = (S)-1-pyrroline-5-carboxylate + NADH + 2 H(+) [RHEA:14105]
  L-proline + NADP(+) = (S)-1-pyrroline-5-carboxylate + NADPH + 2 H(+) [RHEA:14109]
Step 1 of 1: pyrroline-5-carboxylate reductase (EC 1.5.1.2). Genes: proC (IQ10_02988, A0A562QEG6)
  L-proline + NADP(+) = (S)-1-pyrroline-5-carboxylate + NADPH + 2 H(+) [RHEA:14109]
  L-proline + NAD(+) = (S)-1-pyrroline-5-carboxylate + NADH + 2 H(+) [RHEA:14105]
